Organism: Burkholderia pseudomallei 1026b. Proteins placed by automatic annotation (unreviewed entries).

Sub-pathway: acetyl-CoA from acetate
Step 1 of 2: acetate kinase (EC 2.7.2.1). Genes: ackA (BP1026B_II2097, A0A0H3HZH3)
  acetate + ATP = acetyl phosphate + ADP [RHEA:11352]

Pathway: acetyl-CoA biosynthesis (metabolic intermediate biosynthesis) in Burkholderia pseudomallei 1026b.
